Protoporphyrin-IX biosynthesis in Vibrio ordalii FS-238

Class: Porphyrin-containing compound metabolism. Proteins placed by automatic annotation (unreviewed entries).

Sub-pathway: 5-aminolevulinate from L-glutamyl-tRNA(Glu)
Step 1 of 2: glutamyl-tRNA reductase (EC 1.2.1.70). Genes: hemA (A1QS_04155, A0A853R1J7)
  (S)-4-amino-5-oxopentanoate + tRNA(Glu) + NADP(+) = L-glutamyl-tRNA(Glu) + NADPH + H(+) [RHEA:12344]
Step 2 of 2: glutamate-1-semialdehyde 2,1-aminomutase (EC 5.4.3.8). Genes: hemL (A1QS_07265, A0A853R4A5)
  (S)-4-amino-5-oxopentanoate = 5-aminolevulinate [RHEA:14265]

Sub-pathway: coproporphyrinogen-III from 5-aminolevulinate
Step 1 of 4: porphobilinogen synthase (EC 4.2.1.24). Genes: A1QS_16795 (A0A853R4K1), A1QS_03700 (A0A853R5Y3)
  2 5-aminolevulinate = porphobilinogen + 2 H2O + H(+) [RHEA:24064]
Step 2 of 4: hydroxymethylbilane synthase (EC 2.5.1.61). Genes: hemC (A1QS_07705, A0A853R2V4)
  4 porphobilinogen + H2O = hydroxymethylbilane + 4 NH4(+) [RHEA:13185]
Step 3 of 4: uroporphyrinogen-III synthase (EC 4.2.1.75). Genes: A1QS_07700 (A0A853R0P1)
  hydroxymethylbilane = uroporphyrinogen III + H2O [RHEA:18965]
Step 4 of 4: uroporphyrinogen decarboxylase (EC 4.1.1.37). Genes: hemE (A1QS_00505, A0A853R4Y5)
  uroporphyrinogen III + 4 H(+) = coproporphyrinogen III + 4 CO2 [RHEA:19865]

Sub-pathway: protoporphyrinogen-IX from coproporphyrinogen-III (AdoMet route)
Step 1 of 1: coproporphyrinogen dehydrogenase (EC 1.3.98.3). Genes: A1QS_16830 (A0A853R1S3)
  coproporphyrinogen III + 2 S-adenosyl-L-methionine = protoporphyrinogen IX + 2 5'-deoxyadenosine + 2 L-methionine + 2 CO2 [RHEA:15425]

Sub-pathway: protoporphyrinogen-IX from coproporphyrinogen-III (O2 route)
Step 1 of 1: coproporphyrinogen oxidase (EC 1.3.3.3). Genes: hemF (A1QS_01790, A0A853R9I8)
  coproporphyrinogen III + O2 + 2 H(+) = protoporphyrinogen IX + 2 CO2 + 2 H2O [RHEA:18257]

Sub-pathway: protoporphyrin-IX from protoporphyrinogen-IX
Step 1 of 1: protoporphyrinogen IX dehydrogenase (quinone) (EC 1.3.5.3). Genes: hemG (A1QS_15295, A0A853R3R8)
  protoporphyrinogen IX + 3 a ubiquinone = protoporphyrin IX + 3 a ubiquinol [RHEA:63936]
  protoporphyrinogen IX + 3 a menaquinone = protoporphyrin IX + 3 a menaquinol [RHEA:27409]
  protoporphyrinogen IX + 3 a quinone = protoporphyrin IX + 3 a quinol [RHEA:65032]
